DTDP-L-rhamnose biosynthesis in Seongchinamella unica

Class: Carbohydrate biosynthesis. Proteins placed by automatic annotation (unreviewed entries).

Member: dTDP-4-dehydrorhamnose 3,5-epimerase (EC 5.1.3.13). Genes: rfbC (E2F43_06370, A0A4R5LWJ1)
  dTDP-4-dehydro-6-deoxy-alpha-D-glucose = dTDP-4-dehydro-beta-L-rhamnose [RHEA:16969]
Member: dTDP-4-dehydrorhamnose reductase (EC 1.1.1.133). Genes: E2F43_12815 (A0A4R5LPN1), rfbD (E2F43_06360, A0A4R5LWI6)
  dTDP-beta-L-rhamnose + NADP(+) = dTDP-4-dehydro-beta-L-rhamnose + NADPH + H(+) [RHEA:21796]
